# Polycyclic aromatic hydrocarbon degradation - Streptomyces sediminicola SCSIO 75703
KEGG pathway ssel00624
Organism: Streptomyces sediminicola SCSIO 75703
The steps and any description are KEGG's general ones. This genome's genes are matched to them by orthology.
Only part of this genome's gene assignments is listed here.
Class: Metabolism > Xenobiotics biodegradation and metabolism

[Reactions]
- 3,4-Dihydroxybenzoate => 3-Carboxy-cis,cis-muconate. 3,4-Dihydroxybenzoate + Oxygen <=> 3-Carboxy-cis,cis-muconate (R01631, EC 1.13.11.3). Catalysed by protocatechuate 3,4-dioxygenase, beta subunit: pcaH (VM636_03015).
